CRISPR-Cas system in Peptoniphilus harei NCTC13077

Genome GCF_900638565.1 (Tissierellia); 16 of 46 orthologous groups present.

- Cas3, CRISPR-Cas type I system-associated endonuclease/helicase Cas3 (COG1203): EL281_RS01980 (WP_126438989.1, 925 aa), EL281_RS07580 (WP_126439740.1, 859 aa)
- Csm5, CRISPR-Cas system type III CSM-effector complex subunit Csm5, RAMP superfamily Cas7 group (COG1332): EL281_RS02985 (WP_164753358.1, 355 aa)
- Csm3, CRISPR-Cas system type III CSM-effector complex subunit Csm3, RAMP superfamily Cas7 group (COG1337): EL281_RS02975 (WP_126439122.1, 225 aa)
- Cas2, CRISPR/Cas system-associated endoribonuclease Cas2 (COG1343): EL281_RS02990 (WP_126439125.1, 88 aa), EL281_RS07550 (WP_126439734.1, 97 aa)
- Cas10, CRISPR/Cas system-associated protein Cas10, large subunit of type III CRISPR-Cas systems, contains HD superfamily nuclease domain (COG1353): EL281_RS02965 (WP_164753357.1, 770 aa)
- Csm2, CRISPR-Cas system type III CSM-effector complex small subunit Csm2 (COG1421): EL281_RS02970 (WP_126439121.1, 125 aa)
- Cas4, CRISPR/Cas system-associated exonuclease Cas4, RecB family (COG1468): EL281_RS07560 (WP_126439736.1, 217 aa)
- Cas1, CRISPR-Cas system-associated integrase Cas1 (COG1518): EL281_RS02010 (WP_126438995.1, 314 aa), EL281_RS07555 (WP_126439735.1, 343 aa)
- Csm4, CRISPR-Cas system type III CSM-effector complex subunit Csm4, RAMP superfamily Cas5 group (COG1567): EL281_RS02980 (WP_126439123.1, 307 aa)
- Cas5, CRISPR/Cas system-associated protein Cas5, RAMP superfamily (COG1688): EL281_RS02000 (WP_232012798.1, 237 aa)
- Cas7, CRISPR-Cas system type I effector complex subunit Cas7,  RAMP superfamily (COG3649): EL281_RS07565 (WP_126439737.1, 283 aa)
- Cas6a, CRISPR/Cas system endoribonuclease Cas6, RAMP superfamily (COG5551): EL281_RS02960 (WP_126439119.1, 219 aa)
- Cas6e, CRISPR-Cas system endoribonuclease Cas6e, RAMP superfamily (COG5934): EL281_RS01995 (WP_126438992.1, 362 aa)
- Cas8c, CRISPR-Cas system type I-C effector complex large subunit Cas8c (COG5941): EL281_RS07570 (WP_126439738.1, 658 aa)
- Cas8e, CRISPR-Cas system type I-E effector complex large subunit Cas8e (COG5942): EL281_RS01985 (WP_126438990.1, 562 aa)
- Cse2gr11, CRISPR-Cas system type I-E effector complex small subunit Cse2 (COG5949): EL281_RS01990 (WP_126438991.1, 202 aa)
Not found in this genome: Cmr4 (COG1336), Cmr1 (COG1367), Csx1 (COG1517), Cas6 (COG1583), Cmr6 (COG1604), Cmr3 (COG1769), Cas7 (COG1857), Cas3 (COG2254), Cmr5 (COG3337), Csa3 (COG3415), Cas9 (COG3513), Csm6 (COG4006), Cas4 (COG4343), Cas10d (COG5930), Cas12a (COG5931), Cas3f (COG5932), Cas5f (COG5933), Cas6f (COG5935), Cas7f (COG5936), Cas8a4 (COG5937), Cas8b1 (COG5938), Cas8b2 (COG5939), Cas8b3 (COG5940), Cas8f (COG5943), Cas8g1 (COG5944), Csb1gr7 (COG5945), Csb5gr5 (COG5946), Csc1gr5 (COG5947), Csc2gr7 (COG5948), Csx10gr5 (COG5950)
